LRRC37A
Organism: Homo sapiens
Evidence: text mining, prediction, high-throughput screens or automatic expansion of pathway diagrams; not curated as such by hand
Identifier: A6NMS7
Protein name: Leucine-rich repeat-containing protein 37A

Text-mined or predicted regulation:
1. Transcription factors without a cited paper, each regulates transcription of LRRC37A: CTCF, ETS1, FOS, FOXA1, FOXP1, GATA3, PRDM14, SPI1 [PAZAR, DoRothEA confidence D]